# Folate biosynthesis - Pistricoccus aurantiacus
KEGG pathway paur00790
Organism: Pistricoccus aurantiacus (Prokaryotes > Bacteria > other Gammaproteobacteria > Pistricoccus)
Projected from a reference pathway through KEGG orthologs, so not all of it need apply to this organism.
Class: Metabolism > Metabolism of cofactors and vitamins

## Molybdenum cofactor biosynthesis, GTP => molybdenum cofactor (module M00880, complete in this genome)
1. GTP => (8S)-3',8-Cyclo-7,8-dihydroguanosine 5'-triphosphate. GTP + S-Adenosyl-L-methionine + Reduced acceptor <=> (8S)-3',8-Cyclo-7,8-dihydroguanosine 5'-triphosphate + 5'-Deoxyadenosine + L-Methionine + Acceptor (R09394, EC 4.1.99.22). Catalysed by GTP 3',8-cyclase: moaA (FGL86_12575).
2. (8S)-3',8-Cyclo-7,8-dihydroguanosine 5'-triphosphate => Precursor Z. (8S)-3',8-Cyclo-7,8-dihydroguanosine 5'-triphosphate + H2O <=> Precursor Z + Diphosphate (R11372, EC 4.6.1.17). Catalysed by cyclic pyranopterin monophosphate synthase: moaC (FGL86_12565).
3. Precursor Z => Molybdopterin. Precursor Z + 2 Thiocarboxy-[sulfur-carrier protein] <=> Molybdopterin + 2 Sulfur-carrier protein (R09395, EC 2.8.1.12). Catalysed by molybdopterin synthase catalytic subunit: moaE (FGL86_12570).
4. Molybdopterin => Adenylated molybdopterin. ATP + Molybdopterin <=> Diphosphate + Adenylated molybdopterin (R09726, EC 2.7.7.75). Catalysed by molybdopterin adenylyltransferase: moaB (FGL86_13625).
5. Adenylated molybdopterin => Molybdoenzyme molybdenum cofactor. Adenylated molybdopterin + Molybdate <=> Molybdoenzyme molybdenum cofactor + AMP + H2O (R09735, EC 2.10.1.1). Catalysed by molybdopterin molybdotransferase: FGL86_12560, FGL86_13630.

## Tetrahydrofolate biosynthesis, GTP => THF (module M00126, partly present)
1. GTP => Formamidopyrimidine nucleoside triphosphate. GTP + H2O <=> Formamidopyrimidine nucleoside triphosphate (R00428, EC 3.5.4.16). Catalysed by GTP cyclohydrolase IA: folE (FGL86_15425).
2. Formamidopyrimidine nucleoside triphosphate => 2,5-Diaminopyrimidine nucleoside triphosphate. Formamidopyrimidine nucleoside triphosphate + H2O <=> 2,5-Diaminopyrimidine nucleoside triphosphate + Formate (R05046, EC 3.5.4.16). Catalysed by GTP cyclohydrolase IA: folE.
3. 2,5-Diaminopyrimidine nucleoside triphosphate <=> 2,5-Diamino-6-(5'-triphosphoryl-3',4'-trihydroxy-2'-oxopentyl)-amino-4-oxopyrimidine (R05048, EC 3.5.4.16). Catalysed by GTP cyclohydrolase IA: folE.
4. 2,5-Diamino-6-(5'-triphosphoryl-3',4'-trihydroxy-2'-oxopentyl)-amino-4-oxopyrimidine => 7,8-Dihydroneopterin 3'-triphosphate. 7,8-Dihydroneopterin 3'-triphosphate + H2O <=> 2,5-Diamino-6-(5'-triphosphoryl-3',4'-trihydroxy-2'-oxopentyl)-amino-4-oxopyrimidine (R04639, EC 3.5.4.16). Catalysed by GTP cyclohydrolase IA: folE.
5. 7,8-Dihydroneopterin 3'-triphosphate => Dihydroneopterin phosphate. Reaction R04638. No gene is listed for this step.
6. Dihydroneopterin phosphate => 7,8-Dihydroneopterin. Reaction R04621. No gene is listed for this step.
7. 7,8-Dihydroneopterin => 6-(Hydroxymethyl)-7,8-dihydropterin. 7,8-Dihydroneopterin <=> Glycolaldehyde + 6-(Hydroxymethyl)-7,8-dihydropterin (R03504, EC 4.1.2.25). Catalysed by 7,8-dihydroneopterin aldolase/epimerase/oxygenase: folB (FGL86_08510).
8. 6-(Hydroxymethyl)-7,8-dihydropterin => 6-Hydroxymethyl-7,8-dihydropterin diphosphate. ATP + 6-(Hydroxymethyl)-7,8-dihydropterin <=> AMP + 6-Hydroxymethyl-7,8-dihydropterin diphosphate (R03503, EC 2.7.6.3). Catalysed by 2-amino-4-hydroxy-6-hydroxymethyldihydropteridine diphosphokinase: folK (FGL86_05430), folK (FGL86_08505).
9. From the product of step 7: 6-(Hydroxymethyl)-7,8-dihydropterin => Dihydropteroate. 6-(Hydroxymethyl)-7,8-dihydropterin + 4-Aminobenzoate <=> Dihydropteroate + H2O (R03066, EC 2.5.1.15). Catalysed by dihydropteroate synthase: folP (FGL86_05345).
10. From the product of step 8: 6-Hydroxymethyl-7,8-dihydropterin diphosphate => Dihydropteroate. 6-Hydroxymethyl-7,8-dihydropterin diphosphate + 4-Aminobenzoate <=> Diphosphate + Dihydropteroate (R03067, EC 2.5.1.15). Catalysed by dihydropteroate synthase: folP.
11. Dihydropteroate => Dihydrofolate. ATP + Dihydropteroate + L-Glutamate <=> ADP + Orthophosphate + Dihydrofolate (R02237, EC 6.3.2.12, 6.3.2.17). Catalysed by dihydrofolate synthase / folylpolyglutamate synthase: folC (FGL86_15560).
12. Dihydrofolate <=> Tetrahydrofolate. Tetrahydrofolate + NAD+ <=> Dihydrofolate + NADH + H+ (R00936, EC 1.5.1.3). Catalysed by dihydrofolate reductase: FGL86_09130. Alternatively: Tetrahydrofolate + NADP+ <=> Dihydrofolate + NADPH + H+ (R00939, EC 1.5.1.3). Catalysed by dihydrofolate reductase: FGL86_09130.

## Further reactions
  GTP => 2,5-Diamino-6-(5-phospho-D-ribosylamino)pyrimidin-4(3H)-one. GTP + 4 H2O <=> Formate + 2,5-Diamino-6-(5-phospho-D-ribosylamino)pyrimidin-4(3H)-one + 2 Orthophosphate (R00425, EC 3.5.4.25). Catalysed by GTP cyclohydrolase II: ribA (FGL86_04725), FGL86_09940; 3,4-dihydroxy 2-butanone 4-phosphate synthase / GTP cyclohydrolase II: ribB (FGL86_08890).
  7-Cyano-7-carbaguanine => 7-Aminomethyl-7-carbaguanine. 7-Aminomethyl-7-carbaguanine + 2 NADP+ <=> 7-Cyano-7-carbaguanine + 2 NADPH + 2 H+ (R07605, EC 1.7.1.13). Catalysed by 7-cyano-7-deazaguanine reductase: queF (FGL86_10500).
  7,8-Dihydroneopterin => 7,8-Dihydroxanthopterin. 7,8-Dihydroneopterin + Oxygen <=> 7,8-Dihydroxanthopterin + Formate + Glycolaldehyde (R11037, EC 1.13.11.81). Catalysed by 7,8-dihydroneopterin aldolase/epimerase/oxygenase: folB.
  7,8-Dihydroneopterin <=> 7,8-Dihydromonapterin (R11073, EC 5.1.99.8). Catalysed by 7,8-dihydroneopterin aldolase/epimerase/oxygenase: folB.
  Dihydrofolate <=> Folate. Dihydrofolate + NAD+ <=> Folate + NADH + H+ (R02235, EC 1.5.1.3). Catalysed by dihydrofolate reductase: FGL86_09130.
  Folate => Tetrahydrofolate. Tetrahydrofolate + 2 NAD+ <=> Folate + 2 NADH + 2 H+ (R00937, EC 1.5.1.3). Catalysed by dihydrofolate reductase: FGL86_09130.
  Tetrahydrofolate <=> THF-L-glutamate. ATP + Tetrahydrofolate + L-Glutamate <=> ADP + Orthophosphate + THF-L-glutamate (R00942, EC 6.3.2.17). Catalysed by dihydrofolate synthase / folylpolyglutamate synthase: folC.
  Folate => Tetrahydrofolate. Tetrahydrofolate + 2 NADP+ <=> Folate + 2 NADPH + 2 H+ (R00940, EC 1.5.1.3). Catalysed by dihydrofolate reductase: FGL86_09130.
  Dihydrofolate <=> Folate. Dihydrofolate + NADP+ <=> Folate + NADPH + H+ (R02236, EC 1.5.1.3). Catalysed by dihydrofolate reductase: FGL86_09130.
  4a-Hydroxytetrahydrobiopterin => Dihydrobiopterin. 4a-Hydroxytetrahydrobiopterin <=> Dihydrobiopterin + H2O (R04734, EC 4.2.1.96). Catalysed by 4a-hydroxytetrahydrobiopterin dehydratase: FGL86_10980.
  7,8-Dihydrobiopterin => Tetrahydrobiopterin. Tetrahydrobiopterin + NADP+ <=> 7,8-Dihydrobiopterin + NADPH + H+ (R11765, EC 1.5.1.3). Catalysed by dihydrofolate reductase: FGL86_09130.
  Molybdoenzyme molybdenum cofactor => Guanylyl molybdenum cofactor. Molybdoenzyme molybdenum cofactor + GTP <=> Guanylyl molybdenum cofactor + Diphosphate (R11581, EC 2.7.7.77). Catalysed by molybdenum cofactor guanylyltransferase: mobA (FGL86_12550).
  Molybdoenzyme molybdenum cofactor => Cytidylyl molybdenum cofactor. Molybdoenzyme molybdenum cofactor + CTP <=> Cytidylyl molybdenum cofactor + Diphosphate (R11582, EC 2.7.7.76). Catalysed by molybdenum cofactor cytidylyltransferase: FGL86_17850.
  Chorismate => 4-Amino-4-deoxychorismate. Chorismate + L-Glutamine <=> 4-Amino-4-deoxychorismate + L-Glutamate (R01716, EC 2.6.1.85). Catalysed by para-aminobenzoate synthetase component I: pabB (FGL86_15825).
  4-Amino-4-deoxychorismate => 4-Aminobenzoate. 4-Amino-4-deoxychorismate <=> 4-Aminobenzoate + Pyruvate (R05553, EC 4.1.3.38). Catalysed by 4-amino-4-deoxychorismate lyase: pabC (FGL86_14405).
  THF-polyglutamate <=> THF-polyglutamate. ATP + THF-polyglutamate(n) + L-Glutamate <=> ADP + Orthophosphate + THF-polyglutamate(n+1) (R04241, EC 6.3.2.17). Catalysed by dihydrofolate synthase / folylpolyglutamate synthase: folC.

## Modules complete in this genome
  Molybdenum cofactor biosynthesis, GTP => molybdenum cofactor (M00880)
